Organism: Caenorhabditis brenneri. Proteins placed by automatic annotation (unreviewed entries).

Sub-pathway: AMP from adenine
Step 1 of 1: adenine phosphoribosyltransferase (EC 2.4.2.7). Genes: CAEBREN_02611 (G0P6F3)
  AMP + diphosphate = 5-phospho-alpha-D-ribose 1-diphosphate + adenine [RHEA:16609]

Sub-pathway: AMP from adenosine
Step 1 of 1: adenosine kinase (EC 2.7.1.20). Genes: CAEBREN_29572 (G0NRL0)
  adenosine + ATP = AMP + ADP + H(+) [RHEA:20824]

Pathway: AMP biosynthesis via salvage pathway (purine metabolism) in Caenorhabditis brenneri.
